Corynebacterium-Pseudopelargi (paromita98/RECONSTRUCTION-OF-GENOME-SCALE-METABOLIC-MODEL): heterolactic fermentation
Organism: Corynebacterium pseudopelargi
51 reactions and 12 genes.

1. acetyl-CoA:phosphate acetyltransferase (rxn00173_c0), EC 2.3.1.8
   Phosphate + Acetyl-CoA <-> CoA + Acetylphosphate  (cytosol)
   Genes: NZ_CP033898_1_289870_290853
   KEGG R00230; MetaNetX MNXR103319

2. ATP:D-glucose 6-phosphotransferase (rxn00216_c0), EC 2.7.1.1, 2.7.1.2
   D-Glucose + ATP -> H+ + ADP + D-glucose-6-phosphate  (cytosol)
   KEGG R00299; MetaNetX MNXR100612

3. D-glucose-6-phosphate aldose-ketose-isomerase (rxn00558_c0), EC 5.3.1.9
   D-glucose-6-phosphate <-> D-fructose-6-phosphate  (cytosol)
   Genes: NZ_CP033898_1_1668844_1670478
   KEGG R00771; MetaNetX MNXR106678

4. beta-D-Glucose 6-phosphate ketol-isomerase (rxn02380_c0), EC 5.3.1.9
   beta-D-Glucose 6-phosphate <-> D-fructose-6-phosphate  (cytosol)
   Genes: NZ_CP033898_1_1668844_1670478

5. D-glucose-6-phosphate:NADP+ 1-oxidoreductase (rxn00604_c0), EC 1.1.1.49
   NADP + D-glucose-6-phosphate <-> H+ + NADPH + 6-phospho-D-glucono-1-5-lactone  (cytosol)
   Genes: NZ_CP033898_1_1144636_1143188
   KEGG R00835; MetaNetX MNXR99907

6. 6-Phospho-D-glucono-1,5-lactone lactonohydrolase (rxn01476_c0), EC 3.1.1.31
   H2O + 6-phospho-D-glucono-1-5-lactone -> H+ + 6-Phospho-D-gluconate  (cytosol)
   KEGG R02035; MetaNetX MNXR102539

7. beta-D-Glucose-6-phosphate:NADP+ 1-oxoreductase (rxn01975_c0), EC 1.1.1.49
   NADP + beta-D-Glucose 6-phosphate <-> H+ + NADPH + 6-phospho-D-glucono-1-5-lactone  (cytosol)
   Genes: NZ_CP033898_1_1144636_1143188
   KEGG R02736; MetaNetX MNXR99903

8. D-glucose-6-phosphate:NADP+ 1-oxidoreductase (rxn15072_c0), EC 1.1.1.49
   NADP + 6-O-phosphonato-alpha-D-glucopyranose <-> H+ + NADPH + 6-phospho-D-glucono-1-5-lactone  (cytosol)
   Genes: NZ_CP033898_1_1144636_1143188

9. alpha-D-Glucose 6-phosphate ketol-isomerase (rxn01977_c0), EC 5.3.1.9
   D-glucose-6-phosphate <-> beta-D-Glucose 6-phosphate  (cytosol)
   Genes: NZ_CP033898_1_1668844_1670478

10. 2-phospho-D-glycerate hydro-lyase (phosphoenolpyruvate-forming) (rxn00459_c0), EC 4.2.1.11
   2-Phospho-D-glycerate <-> H2O + Phosphoenolpyruvate  (cytosol)
   Genes: NZ_CP033898_1_1588086_1586815
   KEGG R00658; MetaNetX MNXR97932

11. ATP:pyruvate 2-O-phosphotransferase (rxn00148_c0), EC 2.7.1.40
   H+ + ADP + Phosphoenolpyruvate -> Pyruvate + ATP  (cytosol)
   Genes: NZ_CP033898_1_867571_868974
   KEGG R00200; MetaNetX MNXR103371

12. (S)-Lactate:NAD+ oxidoreductase (rxn00499_c0), EC 1.1.1.27
   NAD + L-Lactate <-> H+ + Pyruvate + NADH  (cytosol)
   Genes: NZ_CP033898_1_145654_146595
   KEGG R00703; MetaNetX MNXR101040

13. (R)-Lactate:NAD+ oxidoreductase (rxn00500_c0), EC 1.1.1.28
   NAD + D-Lactate <-> H+ + Pyruvate + NADH  (cytosol)
   KEGG R00704; MetaNetX MNXR101037

14. GTP:pyruvate 2-O-phosphotransferase (rxn00304_c0), EC 2.7.1.40
   H+ + Phosphoenolpyruvate + GDP -> Pyruvate + GTP  (cytosol)
   Genes: NZ_CP033898_1_867571_868974
   KEGG R00430; MetaNetX MNXR100460

15. CTP:pyruvate 2-O-phosphotransferase (rxn00411_c0), EC 2.7.1.40
   H+ + Phosphoenolpyruvate + CDP -> Pyruvate + CTP  (cytosol)
   Genes: NZ_CP033898_1_867571_868974
   KEGG R00572; MetaNetX MNXR103373

16. UTP:pyruvate 2-O-phosphotransferase (rxn00460_c0), EC 2.7.1.40
   H+ + UDP + Phosphoenolpyruvate -> Pyruvate + UTP  (cytosol)
   Genes: NZ_CP033898_1_867571_868974
   KEGG R00659; MetaNetX MNXR103372

17. ITP:pyruvate 2-O-phosphotransferase (rxn00517_c0), EC 2.7.1.40
   H+ + Phosphoenolpyruvate + IDP -> Pyruvate + ITP  (cytosol)
   Genes: NZ_CP033898_1_867571_868974
   KEGG R00724; MetaNetX MNXR103374

18. dATP:pyruvate 2-O-phosphotransferase (rxn00840_c0), EC 2.7.1.40
   H+ + Phosphoenolpyruvate + dADP -> Pyruvate + dATP  (cytosol)
   Genes: NZ_CP033898_1_867571_868974
   KEGG R01138; MetaNetX MNXR97145

19. dGTP:pyruvate 2-O-phosphotransferase (rxn01354_c0), EC 2.7.1.40
   H+ + Phosphoenolpyruvate + dGDP -> Pyruvate + dGTP  (cytosol)
   Genes: NZ_CP033898_1_867571_868974
   KEGG R01858; MetaNetX MNXR95613

20. NTP:pyruvate O2-phosphotransferase (rxn01667_c0), EC 2.7.1.40
   H+ + Phosphoenolpyruvate + NDP -> Pyruvate + NTP  (cytosol)
   Genes: NZ_CP033898_1_867571_868974
   KEGG R02320; MetaNetX MNXR107441

21. Ethanol:NAD+ oxidoreductase (rxn00543_c0), EC 1.1.1.1
   NAD + Ethanol <-> H+ + NADH + Acetaldehyde  (cytosol)
   KEGG R00754; MetaNetX MNXR95725

22. ATP:D-fructose 6-phosphotransferase (rxn00547_c0), EC 2.7.1.4
   ATP + D-Fructose -> H+ + ADP + D-fructose-6-phosphate  (cytosol)
   KEGG R00760; MetaNetX MNXR106668

23. Glycerol:NAD+ oxidoreductase (rxn00763_c0), EC 1.1.1.21, 1.1.1.139
   NAD + Glycerol <-> H+ + NADH + D-Glyceraldehyde  (cytosol)
   Genes: NZ_CP033898_1_1696358_1695549
   KEGG R01036; MetaNetX MNXR95709

24. D-Glyceraldehyde-3-phosphate:NAD+ oxidoreductase(phosphorylating) (rxn00781_c0), EC 1.2.1.12
   Phosphate + NAD + Glyceraldehyde3-phosphate <-> H+ + NADH + 1,3-Bisphospho-D-glycerate  (cytosol)
   Genes: NZ_CP033898_1_1137636_1138616 or NZ_CP033898_1_1609410_1610819
   KEGG R01061; MetaNetX MNXR100040

25. ATP:3-phospho-D-glycerate 1-phosphotransferase (rxn01100_c0), EC 2.7.2.3
   ATP + 3-Phosphoglycerate <-> ADP + 1,3-Bisphospho-D-glycerate  (cytosol)
   Genes: NZ_CP033898_1_1138894_1140102
   KEGG R01512; MetaNetX MNXR102538

26. 2,3-bisphospho-D-glycerate 2-phosphohydrolase (rxn01104_c0), EC 5.4.2.11, 3.1.3.13
   H2O + DPG -> Phosphate + 2 H+ + 3-Phosphoglycerate  (cytosol)
   Genes: NZ_CP033898_1_2128075_2127377

27. 2-Phospho-D-glycerate 2,3-phosphomutase (rxn01106_c0), EC 5.4.2.11, 3.1.3.13
   2-Phospho-D-glycerate <-> 3-Phosphoglycerate  (cytosol)
   Genes: NZ_CP033898_1_2128075_2127377
   KEGG R01518; MetaNetX MNXR102547

28. D-Ribulose-5-phosphate 3-epimerase (rxn01116_c0), EC 5.1.3.1
   D-Ribulose5-phosphate <-> D-Xylulose5-phosphate  (cytosol)
   KEGG R01529; MetaNetX MNXR104083

29. ATP:beta-D-glucose 6-phosphotransferase (rxn01169_c0), EC 2.7.1.1, 2.7.1.2
   ATP + beta-D-Glucose -> H+ + ADP + beta-D-Glucose 6-phosphate  (cytosol)
   KEGG R01600; MetaNetX MNXR107081

30. Retinol:NAD+ oxidoreductase (rxn01530_c0), EC 1.1.1.105
   NAD + Retinol <-> H+ + NADH + Retinal  (cytosol)
   Genes: NZ_CP033898_1_7970_8752
   KEGG R02124; MetaNetX MNXR103439

31. Propane-1,3-diol:NAD+ 1-oxidoreductase (rxn01710_c0), EC 1.1.1.1
   H+ + NADH + Propanal <-> NAD + Optal  (cytosol)
   KEGG R02377; MetaNetX MNXR95727

32. Phenylethylalcohol:NAD+ oxidoreductase (rxn01902_c0), EC 1.1.1.90
   NAD + 2-phenylethanol <-> H+ + NADH + alpha-Tolualdehyde  (cytosol)
   KEGG R02611; MetaNetX MNXR95722

33. 3-Mercaptolactate:NAD+ oxidoreductase (rxn02228_c0), EC 1.1.1.27
   NAD + 3-Mercaptolactate <-> H+ + NADH + Mercaptopyruvate  (cytosol)
   Genes: NZ_CP033898_1_145654_146595
   KEGG R03104; MetaNetX MNXR107949

34. 3-Phospho-D-erythronate hydro-lyase (rxn02936_c0), EC 4.2.1.11
   3-Phospho-D-erythronate <-> H2O + Phosphoenol-4-deoxy-3-tetrulosonate  (cytosol)
   Genes: NZ_CP033898_1_1588086_1586815
   KEGG R04206; MetaNetX MNXR108733

35. 4-Hydroxyphenylethanol:NAD+ oxidoreductase (rxn02996_c0), EC 1.1.1.90
   NAD + Tyrosol <-> H+ + NADH + 4-Hydroxyphenylacetaldehyde  (cytosol)
   KEGG R04304; MetaNetX MNXR108795

36. rxn03282 (rxn03282_c0), EC 1.1.1.1
   NAD + 5beta-Cholestane-3alpha,7alpha,26-triol <-> H+ + NADH + 3alpha,7alpha-Dihydroxy-5beta-cholestan-26-al  (cytosol)
   KEGG R04805; MetaNetX MNXR109129

37. 3,4-Dihydroxyphenylethyleneglycol:NAD+ oxidoreductase (rxn03333_c0), EC 1.1.1.1
   NAD + 3,4-Dihydroxyphenylethyleneglycol <-> H+ + NADH + 3,4-Dihydroxymandelaldehyde  (cytosol)
   KEGG R04880; MetaNetX MNXR94833

38. 3-Methylbutanol:NAD(P) oxidoreductase (rxn03955_c0), EC 1.1.1.1
   NAD + Isoamyl alcohol <-> H+ + NADH + 3-Methylbutanal  (cytosol)
   MetaNetX MNXR95720

39. 1-hydroxymethylnaphthalene:NAD+ oxidoreductase (rxn04726_c0), EC 1.1.1.1
   NAD + 1-Naphthalenemethanol <-> H+ + NADH + 1-Naphthaldehyde  (cytosol)
   KEGG R06917; MetaNetX MNXR110642

40. (2-naphthyl)methanol:NAD+ oxidoreductase (rxn04736_c0), EC 1.1.1.1
   NAD + (2-Naphthyl)methanol <-> H+ + NADH + 2-Naphthaldehyde  (cytosol)
   KEGG R06927; MetaNetX MNXR110652

41. Trichloroethanol:NAD+ oxidoreductase (rxn04908_c0), EC 1.1.1.1
   H+ + NADH + Chloral hydrate -> H2O + NAD + Trichloroethanol  (cytosol)
   KEGG R07105; MetaNetX MNXR110813

42. alcophosphamide:NAD+ oxidoreductase (rxn11809_c0), EC 1.1.1.1
   H+ + NADH + Aldophosphamide <-> NAD + Alcophosphamide  (cytosol)
   KEGG R08281; MetaNetX MNXR111836

43. 2-phenyl-1,3-propanediol monocarbamate:NAD+ oxidoreductase (rxn11834_c0), EC 1.1.1.1
   NAD + 2-Phenyl-1,3-propanediol monocarbamate <-> H+ + NADH + 3-Carbamoyl-2-phenylpropionaldehyde  (cytosol)
   KEGG R08306; MetaNetX MNXR111858

44. 4-hydroxy-5-phenyltetrahydro-1,3-oxazin-2-one:NAD+ oxidoreductase (rxn11838_c0), EC 1.1.1.1
   NAD + 4-Hydroxy-5-phenyltetrahydro-1,3-oxazin-2-one <-> H+ + NADH + 5-Phenyl-1,3-oxazinane-2,4-dione  (cytosol)
   KEGG R08310; MetaNetX MNXR111862

45. trans-3-Chloro-2-propene-1-ol:NAD+ oxidoreductase (rxn14054_c0), EC 1.1.1.1
   NAD + trans-3-Chloro-2-propene-1-ol <-> H+ + NADH + 3-Chloroallyl aldehyde  (cytosol)
   KEGG R05233; MetaNetX MNXR109409

46. cis-3-Chloro-2-propene-1-ol:NAD+ oxidoreductase (rxn14089_c0), EC 1.1.1.1
   NAD + cis-3-Chloro-2-propene-1-ol <-> H+ + NADH + cis-3-Chloroallyl aldehyde  (cytosol)
   KEGG R05234; MetaNetX MNXR109410

47. ATP:D-fructose 6-phosphotransferase (rxn15081_c0), EC 2.7.1.4
   ATP + D-Fructose -> H+ + ADP + 6-O-phosphonato-beta-D-fructofuranose  (cytosol)

48. alpha-D-Glucose 6-phosphate ketol-isomerase (rxn15364_c0), EC 5.3.1.9
   6-O-phosphonato-alpha-D-glucopyranose <-> 6-O-phosphonato-beta-D-fructofuranose  (cytosol)
   Genes: NZ_CP033898_1_1668844_1670478

49. ATP:alpha-D-glucose 6-phosphotransferase (rxn15249_c0), EC 2.7.1.1, 2.7.1.2
   ATP + ALPHA-D-GLUCOSE -> H+ + ADP + 6-O-phosphonato-alpha-D-glucopyranose  (cytosol)

50. ATP:D-fructose 6-phosphotransferase (rxn15435_c0), EC 2.7.1.4
   ATP + FRUCTOSE -> H+ + ADP + 6-O-phosphonato-beta-D-fructofuranose  (cytosol)

51. Ribulose Phosphate 3 Epimerase (rxn33862_c0), EC 5.1.3.1
   L-ribulose-5-phosphate <-> L-Xylulose 5-phosphate  (cytosol)

Genes: NZ_CP033898_1_867571_868974, NZ_CP033898_1_289870_290853, NZ_CP033898_1_1588086_1586815, NZ_CP033898_1_145654_146595, NZ_CP033898_1_1668844_1670478, NZ_CP033898_1_1144636_1143188, NZ_CP033898_1_1696358_1695549, NZ_CP033898_1_1137636_1138616, NZ_CP033898_1_1609410_1610819, NZ_CP033898_1_1138894_1140102, NZ_CP033898_1_2128075_2127377, NZ_CP033898_1_7970_8752